Organism: Vigna radiata
Source: PlantRegMap
Method: promoter motif matches that lie in conserved elements or pass the FunTFBS conservation filter

Targets with a functional binding site (FunTFBS) (26):
Vradi0146s00180, Vradi01g11840, Vradi02g01230, Vradi02g06070, Vradi02g07230, Vradi03g02810, Vradi03g02920, Vradi03g07580, Vradi04g03730, Vradi04g07380, Vradi04g07880, Vradi04g08670, Vradi05g19030, Vradi05g20230, Vradi06g00810, Vradi06g01250, Vradi06g01630, Vradi06g10780, Vradi07g13930, Vradi07g22850, Vradi08g08240, Vradi08g08320, Vradi08g14280, Vradi08g20610, Vradi10g03240,
Vradi11g06210

Targets with a motif in a conserved element (80):
Vradi0194s00130, Vradi09g06530, Vradi04g10870, Vradi01g01360, Vradi08g10910, Vradi01g09400, Vradi10g02990, Vradi02g00070, Vradi08g18990, Vradi0381s00010, Vradi03g06290, Vradi0234s00110, Vradi02g03970, Vradi0223s00400, Vradi10g08660, Vradi11g04790, Vradi01g05770, Vradi0206s00120, Vradi07g20320, Vradi07g24620, Vradi07g28220, Vradi06g00070, Vradi05g21200, Vradi0201s00050, Vradi02g11140,
Vradi02g01790, Vradi07g13150, Vradi05g09640, Vradi0007s00640, Vradi06g05130, Vradi02g08950, Vradi11g09010, Vradi10g06390, Vradi09g01050, Vradi07g04600, Vradi07g10520, Vradi06g10180, Vradi04g05290, Vradi07g18040, Vradi0111s00170, Vradi0386s00060, Vradi05g22920, Vradi05g16680, Vradi01g07370, Vradi10g07500, Vradi06g16510, Vradi08g06790, Vradi07g08580, Vradi05g20130, Vradi0337s00050,
Vradi09g00950, Vradi05g01800, Vradi07g03290, Vradi07g03840, Vradi06g05060, Vradi01g03310, Vradi05g19950, Vradi08g13230, Vradi03g06820, Vradi11g03340, Vradi11g08330, Vradi08g06690, Vradi0086s00280, Vradi04g10380, Vradi08g18570, Vradi02g04310, Vradi01g04610, Vradi09g02820, Vradi04g02560, Vradi0330s00100, Vradi05g06940, Vradi02g00950, Vradi09g03750, Vradi02g04570, Vradi05g01150,
Vradi05g19310, Vradi01g13070, Vradi10g03130, Vradi01g01580, Vradi09g06290

Regulon: Vradi08g02500 targets
